A KEGG organism pathway
Organism: Bacillus arachidis (Prokaryotes > Bacteria > Bacilli > Bacillus)
Genes are placed on KEGG's reference pathway by orthology. The organism may not use every step.
Only part of this genome's gene assignments is listed here.

Genes
- mraY (QRY57_19340): phospho-N-acetylmuramoyl-pentapeptide-transferase [K01000; EC 2.7.8.13]
- alr (QRY57_11550): alanine racemase [K01775; EC 5.1.1.1]
- alr (QRY57_11950): alanine racemase [K01775; EC 5.1.1.1]
- QRY57_02960: D-alanine--D-alanine ligase [K01921; EC 6.3.2.4]
- QRY57_16515: D-alanine--D-alanine ligase [K01921; EC 6.3.2.4]
- murF (QRY57_02965): UDP-N-acetylmuramoyl-tripeptide--D-alanyl-D-alanine ligase [K01929; EC 6.3.2.10]
- murG (QRY57_19325): undecaprenyldiphospho-muramoylpentapeptide beta-N-acetylglucosaminyltransferase [K02563; EC 2.4.1.227]
- QRY57_21015: undecaprenyldiphospho-muramoylpentapeptide beta-N-acetylglucosaminyltransferase [K02563; EC 2.4.1.227]
- QRY57_11520: M15 family metallopeptidase [K07260; EC 3.4.17.14]
- QRY57_22185: M15 family metallopeptidase [K07260; EC 3.4.17.14]

The pathway described above: Vancomycin resistance - Bacillus arachidis
KEGG pathway bard01502
Class: Human Diseases > Drug resistance: antimicrobial
